# Porphyrin metabolism - Fragaria vesca (woodland strawberry)
KEGG pathway fve00860
Organism: Fragaria vesca (woodland strawberry) (Eukaryotes > Plants > Eudicots > Rose family)
Projected from a reference pathway through KEGG orthologs, so not all of it need apply to this organism.
Class: Metabolism > Metabolism of cofactors and vitamins

Porphyrins are a group of chemical compounds with the backbone ring structure consisting of four linked pyrrole units. Metal complexes of porphyrins, as well as those of corrinoids with the one-carbon shorter ring structure, play important biological roles. They include iron-containing heme, magnesium-containing chlorophyll, nickel-containing coenzyme F430 and cobalt-containing cobamide (such as vitamin B12 coenzyme) as shown in this map.

## Heme biosynthesis, plants and bacteria, glutamate => heme (module M00121, complete in this genome)
(1) L-Glutamate => L-Glutamyl-tRNA(Glu). tRNA(Glu) + L-Glutamate + ATP <=> L-Glutamyl-tRNA(Glu) + Diphosphate + AMP (R05578, EC 6.1.1.17). Catalysed by glutamyl-tRNA synthetase: 101292363, 101296571, 101311103.
(2) L-Glutamyl-tRNA(Glu) => (S)-4-Amino-5-oxopentanoate. L-Glutamyl-tRNA(Glu) + NADPH + H+ <=> (S)-4-Amino-5-oxopentanoate + tRNA(Glu) + NADP+ (R04109, EC 1.2.1.70). Catalysed by glutamyl-tRNA reductase: 101310196, 101302076.
(3) (S)-4-Amino-5-oxopentanoate => 5-Aminolevulinate. 5-Aminolevulinate <=> (S)-4-Amino-5-oxopentanoate (R02272, EC 5.4.3.8). Catalysed by glutamate-1-semialdehyde 2,1-aminomutase: 101294062.
(4) 5-Aminolevulinate => Porphobilinogen. 2 5-Aminolevulinate <=> Porphobilinogen + 2 H2O (R00036, EC 4.2.1.24). Catalysed by porphobilinogen synthase: 101303675.
(5) Porphobilinogen => Hydroxymethylbilane. 4 Porphobilinogen + H2O <=> Hydroxymethylbilane + 4 Ammonia (R00084, EC 2.5.1.61). Catalysed by hydroxymethylbilane synthase: 101313794, 101297871.
(6) Hydroxymethylbilane => Uroporphyrinogen III. Hydroxymethylbilane <=> Uroporphyrinogen III + H2O (R03165, EC 4.2.1.75). Catalysed by uroporphyrinogen-III synthase: 101313861.
(7) Uroporphyrinogen III => Coproporphyrinogen III. Uroporphyrinogen III <=> Coproporphyrinogen III + 4 CO2 (R03197, EC 4.1.1.37). Catalysed by uroporphyrinogen decarboxylase: 101298098, 101299710.
(8) Coproporphyrinogen III => Protoporphyrinogen IX. Coproporphyrinogen III + Oxygen <=> Protoporphyrinogen IX + 2 CO2 + 2 H2O (R03220, EC 1.3.3.3). Catalysed by coproporphyrinogen III oxidase: 101315071.
(9) Protoporphyrinogen IX => Protoporphyrin. Protoporphyrinogen IX + 3 Oxygen <=> Protoporphyrin + 3 Hydrogen peroxide (R03222, EC 1.3.3.4). Catalysed by protoporphyrinogen/coproporphyrinogen III oxidase: 101301051, 101295835.
(10) Protoporphyrin => Heme. Protoporphyrin + Fe2+ <=> Heme + 2 H+ (R00310, EC 4.98.1.1). Catalysed by protoporphyrin/coproporphyrin ferrochelatase: 101304443, 101305768.

## Heme biosynthesis, bacteria, glutamyl-tRNA => coproporphyrin III => heme (module M00926, partly present)
(1) L-Glutamyl-tRNA(Glu) => (S)-4-Amino-5-oxopentanoate. Reaction R04109 (101310196, 101302076), as in step 2 of module M00121.
(2) (S)-4-Amino-5-oxopentanoate => 5-Aminolevulinate. Reaction R02272 (101294062), as in step 3 of module M00121.
(3) 5-Aminolevulinate => Porphobilinogen. Reaction R00036 (101303675), as in step 4 of module M00121.
(4) Porphobilinogen => Hydroxymethylbilane. Reaction R00084 (101313794, 101297871), as in step 5 of module M00121.
(5) Hydroxymethylbilane => Uroporphyrinogen III. Reaction R03165 (101313861), as in step 6 of module M00121.
(6) Uroporphyrinogen III => Coproporphyrinogen III. Reaction R03197 (101298098, 101299710), as in step 7 of module M00121.
(7) Coproporphyrinogen III => Coproporphyrin III. Coproporphyrinogen III + 3 Oxygen <=> Coproporphyrin III + 3 Hydrogen peroxide (R04178, EC 1.3.3.15). Catalysed by protoporphyrinogen/coproporphyrinogen III oxidase: 101301051, 101295835.
(8) Coproporphyrin III => Fe-coproporphyrin III. Fe-coproporphyrin III + 2 H+ <=> Coproporphyrin III + Fe2+ (R11329, EC 4.99.1.9). Catalysed by protoporphyrin/coproporphyrin ferrochelatase: 101304443, 101305768.
(9) Fe-coproporphyrin III => Heme. Reaction R11522. No gene is listed for this step.

## Siroheme biosynthesis, glutamyl-tRNA => siroheme (module M00846, partly present)
(1) L-Glutamyl-tRNA(Glu) => (S)-4-Amino-5-oxopentanoate. Reaction R04109 (101310196, 101302076), as in step 2 of module M00121.
(2) (S)-4-Amino-5-oxopentanoate => 5-Aminolevulinate. Reaction R02272 (101294062), as in step 3 of module M00121.
(3) 5-Aminolevulinate => Porphobilinogen. Reaction R00036 (101303675), as in step 4 of module M00121.
(4) Porphobilinogen => Hydroxymethylbilane. Reaction R00084 (101313794, 101297871), as in step 5 of module M00121.
(5) Hydroxymethylbilane => Uroporphyrinogen III. Reaction R03165 (101313861), as in step 6 of module M00121.
(6) Uroporphyrinogen III => Precorrin 2. 2 S-Adenosyl-L-methionine + Uroporphyrinogen III <=> 2 S-Adenosyl-L-homocysteine + Precorrin 2 (R03194, EC 2.1.1.107). Catalysed by uroporphyrin-III C-methyltransferase: 101311702.
(7) Precorrin 2 => Sirohydrochlorin. Reaction R03947. No gene is listed for this step.
(8) Sirohydrochlorin => Siroheme. Siroheme + 2 H+ <=> Fe2+ + Sirohydrochlorin (R02864, EC 4.99.1.4). Catalysed by sirohydrochlorin ferrochelatase: 101314340.

## Further reactions
Uroporphyrinogen I => Coproporphyrinogen I. Uroporphyrinogen I <=> Coproporphyrinogen I + 4 CO2 (R04972, EC 4.1.1.37). Catalysed by uroporphyrinogen decarboxylase: 101298098, 101299710.
Protoporphyrin => Magnesium protoporphyrin. ATP + Protoporphyrin + Magnesium cation + H2O <=> ADP + Orthophosphate + Magnesium protoporphyrin + 2 H+ (R03877, EC 6.6.1.1). Catalysed by magnesium chelatase subunit H: 101311885; magnesium chelatase subunit D: 101311246; magnesium chelatase subunit I: 101313191.
Magnesium protoporphyrin => Magnesium protoporphyrin monomethyl ester. S-Adenosyl-L-methionine + Magnesium protoporphyrin <=> S-Adenosyl-L-homocysteine + Magnesium protoporphyrin monomethyl ester (R04237, EC 2.1.1.11). Catalysed by magnesium-protoporphyrin O-methyltransferase: 101310114.
Magnesium protoporphyrin monomethyl ester => 13(1)-Hydroxy-magnesium-protoporphyrin IX 13-monomethyl ester. Magnesium protoporphyrin monomethyl ester + NADPH + H+ + Oxygen <=> 13(1)-Hydroxy-magnesium-protoporphyrin IX 13-monomethyl ester + NADP+ + H2O (R06265, EC 1.14.13.81). Catalysed by magnesium-protoporphyrin IX monomethyl ester (oxidative) cyclase: 101306835.
13(1)-Hydroxy-magnesium-protoporphyrin IX 13-monomethyl ester => 13(1)-Oxo-magnesium-protoporphyrin IX 13-monomethyl ester. 13(1)-Hydroxy-magnesium-protoporphyrin IX 13-monomethyl ester + NADPH + H+ + Oxygen <=> 13(1)-Oxo-magnesium-protoporphyrin IX 13-monomethyl ester + NADP+ + 2 H2O (R06266, EC 1.14.13.81). Catalysed by magnesium-protoporphyrin IX monomethyl ester (oxidative) cyclase: 101306835.
13(1)-Oxo-magnesium-protoporphyrin IX 13-monomethyl ester => Divinylprotochlorophyllide. 13(1)-Oxo-magnesium-protoporphyrin IX 13-monomethyl ester + NADPH + H+ + Oxygen <=> Divinylprotochlorophyllide + NADP+ + 2 H2O (R06267, EC 1.14.13.81). Catalysed by magnesium-protoporphyrin IX monomethyl ester (oxidative) cyclase: 101306835.
Protochlorophyllide => Chlorophyllide. Chlorophyllide + NADP+ <=> Protochlorophyllide + NADPH + H+ (R03845, EC 1.3.1.33). Catalysed by protochlorophyllide reductase: 101304937.
Chlorophyllide => Chlorophyll a. Chlorophyllide + Phytyl diphosphate <=> Chlorophyll a + Diphosphate (R06284, EC 2.5.1.62). Catalysed by chlorophyll/bacteriochlorophyll a synthase: 101311975.
Chlorophyll a => Chlorophyllide. Chlorophyll a + H2O <=> Chlorophyllide + Phytol (R05618, EC 3.1.1.14). Catalysed by chlorophyllase: 101306192, 101295614.
Chlorophyllide => 7(1)-Hydroxychlorophyllide a. Chlorophyllide + Oxygen + NADPH + H+ <=> 7(1)-Hydroxychlorophyllide a + H2O + NADP+ (R08203, EC 1.14.13.122). Catalysed by chlorophyllide a oxygenase: 101307553.
7(1)-Hydroxychlorophyllide a => Chlorophyllide b. 7(1)-Hydroxychlorophyllide a + Oxygen + NADPH + H+ <=> Chlorophyllide b + 2 H2O + NADP+ (R08204, EC 1.14.13.122). Catalysed by chlorophyllide a oxygenase: 101307553.
Chlorophyllide b => 7(1)-Hydroxychlorophyllide a. 7(1)-Hydroxychlorophyllide a + NAD+ <=> Chlorophyllide b + NADH + H+ (R08914, EC 1.1.1.294). Catalysed by chlorophyll(ide) b reductase: 101298057, 101314208.
Chlorophyllide => Pheophorbide a. Chlorophyllide + 2 H+ <=> Pheophorbide a + Magnesium cation (R09033, EC 4.99.1.10). Catalysed by magnesium dechelatase: 101291680, 101309347.
Pheophorbide a => Red chlorophyll catabolite. Pheophorbide a + 2 Reduced ferredoxin + 2 H+ + Oxygen <=> Red chlorophyll catabolite + 2 Oxidized ferredoxin (R08921, EC 1.14.15.17). Catalysed by pheophorbide a oxygenase: 101295785.
Red chlorophyll catabolite => Primary fluorescent chlorophyll catabolite. Primary fluorescent chlorophyll catabolite + 2 Oxidized ferredoxin <=> Red chlorophyll catabolite + 2 Reduced ferredoxin + 2 H+ (R09032, EC 1.3.7.12). Catalysed by red chlorophyll catabolite reductase: 101301239.
Bacteriochlorophyllide b => Geranylgeranyl bacteriochlorophyllide b. Bacteriochlorophyllide b + Geranylgeranyl diphosphate <=> Geranylgeranyl bacteriochlorophyllide b + Diphosphate (R11517, EC 2.5.1.133). Catalysed by chlorophyll/bacteriochlorophyll a synthase: 101311975.
Geranylgeranyl bacteriochlorophyllide b => Bacteriochlorophyll b. Geranylgeranyl bacteriochlorophyllide b + 3 NADPH + 3 H+ <=> Bacteriochlorophyll b + 3 NADP+ (R11518, EC 1.3.1.111). Catalysed by geranylgeranyl diphosphate/geranylgeranyl-bacteriochlorophyllide a reductase: 101303515, 101305804.
Bacteriochlorophyllide a => Geranylgeranyl bacteriochlorophyllide a. Geranylgeranyl diphosphate + Bacteriochlorophyllide a <=> Geranylgeranyl bacteriochlorophyllide a + Diphosphate (R11514, EC 2.5.1.133). Catalysed by chlorophyll/bacteriochlorophyll a synthase: 101311975.
Geranylgeranyl bacteriochlorophyllide a => Bacteriochlorophyll a. Bacteriochlorophyll a + 3 NADP+ <=> Geranylgeranyl bacteriochlorophyllide a + 3 NADPH + 3 H+ (R11226, EC 1.3.1.111). Catalysed by geranylgeranyl diphosphate/geranylgeranyl-bacteriochlorophyllide a reductase: 101303515, 101305804.
Chlorophyllide b => 7(1)-Hydroxychlorophyllide a. 7(1)-Hydroxychlorophyllide a + NADP+ <=> Chlorophyllide b + NADPH + H+ (R08915, EC 1.1.1.294). Catalysed by chlorophyll(ide) b reductase: 101298057, 101314208.
Chlorophyllide b => Chlorophyll b. Chlorophyllide b + Phytyl diphosphate <=> Chlorophyll b + Diphosphate (R09067, EC 2.5.1.62). Catalysed by chlorophyll/bacteriochlorophyll a synthase: 101311975.
Chlorophyll b => Chlorophyllide b. Chlorophyll b + H2O <=> Chlorophyllide b + Phytol (R09068, EC 3.1.1.14). Catalysed by chlorophyllase: 101306192, 101295614.
Chlorophyll b => 7(1)-Hydroxychlorophyll a. 7(1)-Hydroxychlorophyll a + NAD+ <=> Chlorophyll b + NADH + H+ (R09069, EC 1.1.1.294). Catalysed by chlorophyll(ide) b reductase: 101298057, 101314208.
7(1)-Hydroxychlorophyll a => Chlorophyll a. 7(1)-Hydroxychlorophyll a + 2 Reduced ferredoxin + 2 H+ <=> Chlorophyll a + 2 Oxidized ferredoxin + H2O (R09071, EC 1.17.7.2). Catalysed by 7-hydroxymethyl chlorophyll a reductase: 101311087.
Chlorophyll a => Pheophytin a. Chlorophyll a + 2 H+ <=> Pheophytin a + Magnesium cation (R08584, EC 4.99.1.10). Catalysed by magnesium dechelatase: 101291680, 101309347.
Chlorophyll b => 7(1)-Hydroxychlorophyll a. 7(1)-Hydroxychlorophyll a + NADP+ <=> Chlorophyll b + NADPH + H+ (R09070, EC 1.1.1.294). Catalysed by chlorophyll(ide) b reductase: 101298057, 101314208.
Divinylprotochlorophyllide => Divinyl chlorophyllide a. Divinyl chlorophyllide a + NADP+ <=> Divinylprotochlorophyllide + NADPH + H+ (R06286, EC 1.3.1.33). Catalysed by protochlorophyllide reductase: 101304937.
Divinyl chlorophyllide a => Chlorophyllide. Divinyl chlorophyllide a + NADPH + H+ <=> Chlorophyllide + NADP+ (R06272, EC 1.3.1.75). Catalysed by divinyl chlorophyllide a 8-vinyl-reductase: 101295217.
Divinylprotochlorophyllide => Protochlorophyllide. Divinylprotochlorophyllide + NADPH + H+ <=> Protochlorophyllide + NADP+ (R06896, EC 1.3.1.75). Catalysed by divinyl chlorophyllide a 8-vinyl-reductase: 101295217.
Fe2+ => Fe3+. Oxygen + 4 Fe2+ + 4 H+ <=> 4 Fe3+ + 2 H2O (R00078, EC 1.16.3.1). Catalysed by ferritin heavy chain: 101293015, 105353074; frataxin: 101298868.
Biliverdin => (3Z)-Phytochromobilin. (3Z)-Phytochromobilin + 2 Oxidized ferredoxin <=> Biliverdin + 2 Reduced ferredoxin (R03678, EC 1.3.7.4). Catalysed by phytochromobilin:ferredoxin oxidoreductase: 101309029.
Heme => Heme O. Heme + H2O + trans,trans-Farnesyl diphosphate <=> Heme O + Diphosphate (R07411, EC 2.5.1.141). Catalysed by heme o synthase: 101302413.
Heme O => Heme A. Heme O + H2O + 2 Acceptor <=> Heme A + 2 Reduced acceptor (R07412, EC 1.17.99.9). Catalysed by heme a synthase: 101307356, 101297227.
Heme => Biliverdin + Fe2+. Heme + 6 Reduced ferredoxin + 3 Oxygen + 6 H+ <=> Biliverdin + Fe2+ + CO + 6 Oxidized ferredoxin + 3 H2O (R11579, EC 1.14.15.20). Catalysed by heme oxygenase (biliverdin-producing, ferredoxin): 101296421.

## Modules complete in this genome
Heme biosynthesis, plants and bacteria, glutamate => heme (M00121)
